Organism: Vanilla planifolia
Source: MapMan bin assignment (PLAZA 5.0)

Genes assigned to this bin (1):
- HPP92_013279

MapMan bin: Coenzyme metabolism > prenylquinone biosynthesis > accessory protein activities > accessory protein (COQ9)
Identifier: 7.8.5.3
Parent bin: Coenzyme metabolism > prenylquinone biosynthesis > accessory protein activities
